BGIOSGA040507 targets (part 1 of 6)
Oryza sativa Indica Group, PlantRegMap

Method: promoter scan with the factor's binding motif, no further support

Genes with the motif in their promoter (11352):
BGIOSGA011583, BGIOSGA007225, BGIOSGA005831, BGIOSGA025656, BGIOSGA029834, BGIOSGA015974, BGIOSGA002239, BGIOSGA022658, BGIOSGA023771, BGIOSGA001790, BGIOSGA018083, BGIOSGA027921, BGIOSGA034942, BGIOSGA012313, BGIOSGA001821, BGIOSGA016408, BGIOSGA030623, BGIOSGA018160, BGIOSGA025192, BGIOSGA031063, BGIOSGA002725, BGIOSGA007175, BGIOSGA026747, BGIOSGA011111, BGIOSGA020005,
BGIOSGA020601, BGIOSGA003948, BGIOSGA003684, BGIOSGA019427, BGIOSGA035626, BGIOSGA024375, BGIOSGA013876, BGIOSGA001265, BGIOSGA033416, BGIOSGA003526, BGIOSGA022710, BGIOSGA032681, BGIOSGA005812, BGIOSGA023829, BGIOSGA035939, BGIOSGA013707, BGIOSGA036101, BGIOSGA006229, BGIOSGA033943, BGIOSGA026197, BGIOSGA024112, BGIOSGA023113, BGIOSGA029948, BGIOSGA036602, BGIOSGA033515,
BGIOSGA034562, BGIOSGA023406, BGIOSGA037136, BGIOSGA018391, BGIOSGA028029, BGIOSGA022029, BGIOSGA031884, BGIOSGA027742, BGIOSGA009312, BGIOSGA003600, BGIOSGA012695, BGIOSGA018499, BGIOSGA009250, BGIOSGA011529, BGIOSGA032275, BGIOSGA005360, BGIOSGA013371, BGIOSGA029622, BGIOSGA016299, BGIOSGA035973, BGIOSGA037982, BGIOSGA022019, BGIOSGA036861, BGIOSGA011017, BGIOSGA021703,
BGIOSGA025682, BGIOSGA037828, BGIOSGA031044, BGIOSGA005983, BGIOSGA028741, BGIOSGA010595, BGIOSGA005447, BGIOSGA035109, BGIOSGA014384, BGIOSGA013217, BGIOSGA007830, BGIOSGA012939, BGIOSGA025902, BGIOSGA009239, BGIOSGA025240, BGIOSGA004264, BGIOSGA017578, BGIOSGA028292, BGIOSGA011873, BGIOSGA034964, BGIOSGA008442, BGIOSGA017066, BGIOSGA002794, BGIOSGA007250, BGIOSGA030564,
BGIOSGA010717, BGIOSGA017441, BGIOSGA003101, BGIOSGA005454, BGIOSGA026968, BGIOSGA001788, BGIOSGA009799, BGIOSGA020393, BGIOSGA036146, BGIOSGA033359, BGIOSGA015180, BGIOSGA027209, BGIOSGA027863, BGIOSGA025424, BGIOSGA035173, BGIOSGA029576, BGIOSGA003761, BGIOSGA021538, BGIOSGA021822, BGIOSGA024439, BGIOSGA007580, BGIOSGA011952, BGIOSGA010196, BGIOSGA003648, BGIOSGA025818,
BGIOSGA014043, BGIOSGA020122, BGIOSGA001150, BGIOSGA002206, BGIOSGA021778, BGIOSGA005241, BGIOSGA013464, BGIOSGA009470, BGIOSGA025312, BGIOSGA027964, BGIOSGA013001, BGIOSGA013942, BGIOSGA018690, BGIOSGA002799, BGIOSGA030194, BGIOSGA033605, BGIOSGA017625, BGIOSGA022642, BGIOSGA037810, BGIOSGA022844, BGIOSGA000361, BGIOSGA031655, BGIOSGA034016, BGIOSGA029447, BGIOSGA036912,
BGIOSGA024137, BGIOSGA017438, BGIOSGA014932, BGIOSGA015730, BGIOSGA023399, BGIOSGA023649, BGIOSGA025765, BGIOSGA031147, BGIOSGA016160, BGIOSGA016004, BGIOSGA020254, BGIOSGA006809, BGIOSGA002589, BGIOSGA028098, BGIOSGA025881, BGIOSGA000880, BGIOSGA027984, BGIOSGA036826, BGIOSGA032119, BGIOSGA005265, BGIOSGA035554, BGIOSGA013034, BGIOSGA027812, BGIOSGA009702, BGIOSGA001695,
BGIOSGA009704, BGIOSGA015284, BGIOSGA010753, BGIOSGA034811, BGIOSGA028263, BGIOSGA021875, BGIOSGA011547, BGIOSGA026341, BGIOSGA031670, BGIOSGA034329, BGIOSGA009431, BGIOSGA017369, BGIOSGA038073, BGIOSGA018476, BGIOSGA001589, BGIOSGA028750, BGIOSGA008364, BGIOSGA034410, BGIOSGA011433, BGIOSGA032295, BGIOSGA019050, BGIOSGA040509, BGIOSGA015325, BGIOSGA019090, BGIOSGA002371,
BGIOSGA034480, BGIOSGA027408, BGIOSGA004566, BGIOSGA014817, BGIOSGA021927, BGIOSGA004884, BGIOSGA008176, BGIOSGA003622, BGIOSGA008920, BGIOSGA036585, BGIOSGA008099, BGIOSGA034111, BGIOSGA001421, BGIOSGA035168, BGIOSGA013880, BGIOSGA018555, BGIOSGA026575, BGIOSGA032582, BGIOSGA037551, BGIOSGA029229, BGIOSGA011262, BGIOSGA024961, BGIOSGA008236, BGIOSGA010162, BGIOSGA027679,
BGIOSGA020647, BGIOSGA040170, BGIOSGA034278, BGIOSGA026835, BGIOSGA017813, BGIOSGA020591, BGIOSGA037387, BGIOSGA032408, BGIOSGA001216, BGIOSGA015117, BGIOSGA001783, BGIOSGA010051, BGIOSGA012089, BGIOSGA015022, BGIOSGA009942, BGIOSGA031121, BGIOSGA037733, BGIOSGA038202, BGIOSGA007671, BGIOSGA023254, BGIOSGA018584, BGIOSGA028719, BGIOSGA025177, BGIOSGA011574, BGIOSGA037586,
BGIOSGA015043, BGIOSGA034077, BGIOSGA017449, BGIOSGA007948, BGIOSGA035392, BGIOSGA020294, BGIOSGA025655, BGIOSGA009564, BGIOSGA024572, BGIOSGA028673, BGIOSGA003611, BGIOSGA015038, BGIOSGA012585, BGIOSGA030697, BGIOSGA024211, BGIOSGA027087, BGIOSGA017853, BGIOSGA025017, BGIOSGA031963, BGIOSGA040097, BGIOSGA007815, BGIOSGA010483, BGIOSGA023192, BGIOSGA011223, BGIOSGA030838,
BGIOSGA035796, BGIOSGA022730, BGIOSGA028501, BGIOSGA009996, BGIOSGA015715, BGIOSGA029751, BGIOSGA012593, BGIOSGA038612, BGIOSGA031748, BGIOSGA009490, BGIOSGA036694, BGIOSGA001981, BGIOSGA025241, BGIOSGA013182, BGIOSGA003005, BGIOSGA013732, BGIOSGA029256, BGIOSGA005144, BGIOSGA001305, BGIOSGA020202, BGIOSGA015229, BGIOSGA014199, BGIOSGA010033, BGIOSGA007745, BGIOSGA030430,
BGIOSGA031099, BGIOSGA013599, BGIOSGA012157, BGIOSGA009301, BGIOSGA007133, BGIOSGA015272, BGIOSGA026672, BGIOSGA021506, BGIOSGA019704, BGIOSGA009740, BGIOSGA010894, BGIOSGA000382, BGIOSGA035827, BGIOSGA035652, BGIOSGA030962, BGIOSGA017622, BGIOSGA032457, BGIOSGA037139, BGIOSGA004311, BGIOSGA017595, BGIOSGA020217, BGIOSGA018997, BGIOSGA002056, BGIOSGA003027, BGIOSGA002933,
BGIOSGA005154, BGIOSGA026903, BGIOSGA028051, BGIOSGA033306, BGIOSGA018966, BGIOSGA030605, BGIOSGA000998, BGIOSGA013767, BGIOSGA023576, BGIOSGA018049, BGIOSGA033100, BGIOSGA000002, BGIOSGA016464, BGIOSGA032380, BGIOSGA020445, BGIOSGA035270, BGIOSGA011319, BGIOSGA005451, BGIOSGA036631, BGIOSGA014082, BGIOSGA022418, BGIOSGA023017, BGIOSGA014730, BGIOSGA015306, BGIOSGA003669,
BGIOSGA004357, BGIOSGA014200, BGIOSGA023069, BGIOSGA012480, BGIOSGA009332, BGIOSGA025720, BGIOSGA028383, BGIOSGA025215, BGIOSGA005168, BGIOSGA009635, BGIOSGA006714, BGIOSGA005278, BGIOSGA032746, BGIOSGA030513, BGIOSGA001496, BGIOSGA000125, BGIOSGA031694, BGIOSGA024332, BGIOSGA027924, BGIOSGA011451, BGIOSGA005218, BGIOSGA011104, BGIOSGA017937, BGIOSGA019031, BGIOSGA011532,
BGIOSGA013593, BGIOSGA031237, BGIOSGA038212, BGIOSGA021818, BGIOSGA015410, BGIOSGA013673, BGIOSGA032366, BGIOSGA009592, BGIOSGA027245, BGIOSGA000461, BGIOSGA021283, BGIOSGA005863, BGIOSGA018903, BGIOSGA007402, BGIOSGA009365, BGIOSGA027876, BGIOSGA028467, BGIOSGA019844, BGIOSGA003152, BGIOSGA031939, BGIOSGA014262, BGIOSGA032269, BGIOSGA020896, BGIOSGA014871, BGIOSGA033278,
BGIOSGA022563, BGIOSGA001208, BGIOSGA036093, BGIOSGA011213, BGIOSGA008530, BGIOSGA024861, BGIOSGA003619, BGIOSGA034633, BGIOSGA008110, BGIOSGA026242, BGIOSGA005813, BGIOSGA038104, BGIOSGA024670, BGIOSGA016274, BGIOSGA031478, BGIOSGA012776, BGIOSGA033879, BGIOSGA015798, BGIOSGA037844, BGIOSGA021375, BGIOSGA015979, BGIOSGA035610, BGIOSGA034311, BGIOSGA015517, BGIOSGA004851,
BGIOSGA007963, BGIOSGA011934, BGIOSGA021062, BGIOSGA010978, BGIOSGA008080, BGIOSGA023817, BGIOSGA007735, BGIOSGA013257, BGIOSGA035742, BGIOSGA029104, BGIOSGA011470, BGIOSGA036701, BGIOSGA014541, BGIOSGA003625, BGIOSGA037685, BGIOSGA011118, BGIOSGA033781, BGIOSGA034086, BGIOSGA010108, BGIOSGA005594, BGIOSGA028569, BGIOSGA015617, BGIOSGA019826, BGIOSGA029426, BGIOSGA014214,
BGIOSGA035068, BGIOSGA007028, BGIOSGA022371, BGIOSGA019214, BGIOSGA015897, BGIOSGA032164, BGIOSGA002422, BGIOSGA009626, BGIOSGA021490, BGIOSGA015009, BGIOSGA015858, BGIOSGA016439, BGIOSGA014475, BGIOSGA006072, BGIOSGA016344, BGIOSGA030257, BGIOSGA012208, BGIOSGA016862, BGIOSGA012828, BGIOSGA034065, BGIOSGA004493, BGIOSGA033834, BGIOSGA025960, BGIOSGA034458, BGIOSGA024566,
BGIOSGA015522, BGIOSGA021833, BGIOSGA015732, BGIOSGA010738, BGIOSGA022428, BGIOSGA002881, BGIOSGA027058, BGIOSGA029672, BGIOSGA025754, BGIOSGA003380, BGIOSGA035404, BGIOSGA030629, BGIOSGA021806, BGIOSGA016692, BGIOSGA031365, BGIOSGA012115, BGIOSGA030344, BGIOSGA014373, BGIOSGA026555, BGIOSGA019401, BGIOSGA010931, BGIOSGA012114, BGIOSGA004695, BGIOSGA030077, BGIOSGA026534,
BGIOSGA017229, BGIOSGA016304, BGIOSGA029258, BGIOSGA006759, BGIOSGA023452, BGIOSGA024942, BGIOSGA031025, BGIOSGA035944, BGIOSGA037657, BGIOSGA030637, BGIOSGA019738, BGIOSGA011744, BGIOSGA023030, BGIOSGA014796, BGIOSGA033203, BGIOSGA018031, BGIOSGA033126, BGIOSGA023229, BGIOSGA028328, BGIOSGA014155, BGIOSGA037443, BGIOSGA037143, BGIOSGA004921, BGIOSGA020929, BGIOSGA027890,
BGIOSGA021889, BGIOSGA008791, BGIOSGA029878, BGIOSGA018836, BGIOSGA031242, BGIOSGA015394, BGIOSGA035364, BGIOSGA009119, BGIOSGA006924, BGIOSGA036714, BGIOSGA007069, BGIOSGA019872, BGIOSGA032562, BGIOSGA010198, BGIOSGA006718, BGIOSGA034042, BGIOSGA010260, BGIOSGA014126, BGIOSGA014287, BGIOSGA035812, BGIOSGA016289, BGIOSGA006213, BGIOSGA017367, BGIOSGA002101, BGIOSGA024853,
BGIOSGA018387, BGIOSGA033298, BGIOSGA016844, BGIOSGA006568, BGIOSGA022530, BGIOSGA039050, BGIOSGA026824, BGIOSGA030175, BGIOSGA012239, BGIOSGA027509, BGIOSGA006298, BGIOSGA006150, BGIOSGA001251, BGIOSGA021544, BGIOSGA036774, BGIOSGA024363, BGIOSGA020943, BGIOSGA033393, BGIOSGA029609, BGIOSGA035855, BGIOSGA001609, BGIOSGA008789, BGIOSGA029504, BGIOSGA015619, BGIOSGA033858,
BGIOSGA027850, BGIOSGA001461, BGIOSGA007337, BGIOSGA013541, BGIOSGA014163, BGIOSGA033755, BGIOSGA020514, BGIOSGA026449, BGIOSGA021017, BGIOSGA024401, BGIOSGA015992, BGIOSGA032451, BGIOSGA018303, BGIOSGA025170, BGIOSGA017218, BGIOSGA016438, BGIOSGA026269, BGIOSGA007058, BGIOSGA028025, BGIOSGA028686, BGIOSGA011947, BGIOSGA026380, BGIOSGA035496, BGIOSGA034646, BGIOSGA008055,
BGIOSGA033221, BGIOSGA002547, BGIOSGA003597, BGIOSGA020014, BGIOSGA013801, BGIOSGA035824, BGIOSGA034489, BGIOSGA037645, BGIOSGA024784, BGIOSGA015098, BGIOSGA033748, BGIOSGA025942, BGIOSGA033231, BGIOSGA034183, BGIOSGA007840, BGIOSGA031565, BGIOSGA002157, BGIOSGA019817, BGIOSGA009420, BGIOSGA001912, BGIOSGA018066, BGIOSGA009776, BGIOSGA018067, BGIOSGA025219, BGIOSGA025317,
BGIOSGA009692, BGIOSGA010229, BGIOSGA015179, BGIOSGA017422, BGIOSGA008319, BGIOSGA038175, BGIOSGA000845, BGIOSGA021908, BGIOSGA010316, BGIOSGA019968, BGIOSGA016946, BGIOSGA000664, BGIOSGA036935, BGIOSGA021897, BGIOSGA029246, BGIOSGA030816, BGIOSGA034370, BGIOSGA024762, BGIOSGA026947, BGIOSGA001529, BGIOSGA003137, BGIOSGA000023, BGIOSGA001416, BGIOSGA001482, BGIOSGA010420,
BGIOSGA014221, BGIOSGA027575, BGIOSGA006125, BGIOSGA001618, BGIOSGA025348, BGIOSGA004698, BGIOSGA007972, BGIOSGA015989, BGIOSGA014793, BGIOSGA017628, BGIOSGA012212, BGIOSGA002609, BGIOSGA009437, BGIOSGA031701, BGIOSGA032249, BGIOSGA010102, BGIOSGA011355, BGIOSGA032171, BGIOSGA014766, BGIOSGA018852, BGIOSGA003221, BGIOSGA022384, BGIOSGA040252, BGIOSGA033339, BGIOSGA031509,
BGIOSGA008441, BGIOSGA027856, BGIOSGA034765, BGIOSGA032456, BGIOSGA016771, BGIOSGA017144, BGIOSGA008543, BGIOSGA014101, BGIOSGA014555, BGIOSGA021359, BGIOSGA002636, BGIOSGA015205, BGIOSGA037127, BGIOSGA023728, BGIOSGA038522, BGIOSGA018877, BGIOSGA018883, BGIOSGA000876, BGIOSGA007166, BGIOSGA017849, BGIOSGA010413, BGIOSGA031263, BGIOSGA018429, BGIOSGA006910, BGIOSGA030464,
BGIOSGA010941, BGIOSGA030561, BGIOSGA023318, BGIOSGA025657, BGIOSGA008762, BGIOSGA000766, BGIOSGA020668, BGIOSGA008949, BGIOSGA029131, BGIOSGA016402, BGIOSGA032700, BGIOSGA003826, BGIOSGA001173, BGIOSGA021140, BGIOSGA001694, BGIOSGA007801, BGIOSGA016574, BGIOSGA001602, BGIOSGA032627, BGIOSGA033097, BGIOSGA023267, BGIOSGA023064, BGIOSGA018332, BGIOSGA024269, BGIOSGA005703,
BGIOSGA032320, BGIOSGA035789, BGIOSGA023486, BGIOSGA000924, BGIOSGA010885, BGIOSGA002578, BGIOSGA022811, BGIOSGA013976, BGIOSGA010516, BGIOSGA026956, BGIOSGA007222, BGIOSGA009540, BGIOSGA030846, BGIOSGA001683, BGIOSGA001456, BGIOSGA008652, BGIOSGA008689, BGIOSGA021737, BGIOSGA022718, BGIOSGA030045, BGIOSGA001325, BGIOSGA034403, BGIOSGA034128, BGIOSGA008666, BGIOSGA009121,
BGIOSGA020568, BGIOSGA034379, BGIOSGA012993, BGIOSGA028126, BGIOSGA036876, BGIOSGA028773, BGIOSGA035868, BGIOSGA036516, BGIOSGA006678, BGIOSGA025417, BGIOSGA003817, BGIOSGA012659, BGIOSGA022488, BGIOSGA040482, BGIOSGA015391, BGIOSGA032425, BGIOSGA027616, BGIOSGA032969, BGIOSGA017644, BGIOSGA026688, BGIOSGA028854, BGIOSGA035513, BGIOSGA008897, BGIOSGA025829, BGIOSGA018649,
BGIOSGA015788, BGIOSGA013558, BGIOSGA032151, BGIOSGA023271, BGIOSGA009526, BGIOSGA022410, BGIOSGA008429, BGIOSGA007435, BGIOSGA009889, BGIOSGA031563, BGIOSGA004116, BGIOSGA004440, BGIOSGA009737, BGIOSGA036462, BGIOSGA028850, BGIOSGA007297, BGIOSGA022020, BGIOSGA030076, BGIOSGA000271, BGIOSGA036733, BGIOSGA012197, BGIOSGA015553, BGIOSGA039347, BGIOSGA000488, BGIOSGA023115,
BGIOSGA021305, BGIOSGA015041, BGIOSGA009629, BGIOSGA017990, BGIOSGA033240, BGIOSGA005481, BGIOSGA032640, BGIOSGA013334, BGIOSGA006423, BGIOSGA029347, BGIOSGA005901, BGIOSGA036974, BGIOSGA023310, BGIOSGA017553, BGIOSGA006067, BGIOSGA031065, BGIOSGA009048, BGIOSGA030252, BGIOSGA005589, BGIOSGA020572, BGIOSGA023672, BGIOSGA016793, BGIOSGA036056, BGIOSGA021001, BGIOSGA022152,
BGIOSGA023323, BGIOSGA039181, BGIOSGA024642, BGIOSGA017365, BGIOSGA003429, BGIOSGA010338, BGIOSGA032045, BGIOSGA026081, BGIOSGA039569, BGIOSGA014525, BGIOSGA007453, BGIOSGA026685, BGIOSGA005956, BGIOSGA021690, BGIOSGA035174, BGIOSGA006168, BGIOSGA015367, BGIOSGA036750, BGIOSGA008385, BGIOSGA036445, BGIOSGA025056, BGIOSGA038903, BGIOSGA033238, BGIOSGA036985, BGIOSGA014130,
BGIOSGA037249, BGIOSGA001603, BGIOSGA003455, BGIOSGA023714, BGIOSGA005325, BGIOSGA030346, BGIOSGA033369, BGIOSGA027810, BGIOSGA001245, BGIOSGA006575, BGIOSGA003743, BGIOSGA030499, BGIOSGA026869, BGIOSGA002756, BGIOSGA020891, BGIOSGA020504, BGIOSGA014367, BGIOSGA027364, BGIOSGA037682, BGIOSGA003406, BGIOSGA002861, BGIOSGA019821, BGIOSGA011492, BGIOSGA020688, BGIOSGA019103,
BGIOSGA029058, BGIOSGA026935, BGIOSGA016509, BGIOSGA033028, BGIOSGA032318, BGIOSGA025385, BGIOSGA012198, BGIOSGA012624, BGIOSGA029418, BGIOSGA033017, BGIOSGA037994, BGIOSGA035600, BGIOSGA032163, BGIOSGA025379, BGIOSGA023015, BGIOSGA007321, BGIOSGA034380, BGIOSGA021409, BGIOSGA037684, BGIOSGA028349, BGIOSGA001080, BGIOSGA032365, BGIOSGA026224, BGIOSGA031010, BGIOSGA004173,
BGIOSGA018320, BGIOSGA029835, BGIOSGA035315, BGIOSGA010210, BGIOSGA030467, BGIOSGA027568, BGIOSGA021985, BGIOSGA024385, BGIOSGA030562, BGIOSGA018871, BGIOSGA012126, BGIOSGA032872, BGIOSGA023946, BGIOSGA023006, BGIOSGA020228, BGIOSGA027970, BGIOSGA037659, BGIOSGA023968, BGIOSGA034492, BGIOSGA034815, BGIOSGA022754, BGIOSGA023699, BGIOSGA006672, BGIOSGA029396, BGIOSGA023082,
BGIOSGA017267, BGIOSGA003595, BGIOSGA014117, BGIOSGA028059, BGIOSGA019751, BGIOSGA031039, BGIOSGA001642, BGIOSGA032236, BGIOSGA006084, BGIOSGA025644, BGIOSGA028615, BGIOSGA014393, BGIOSGA003762, BGIOSGA037364, BGIOSGA001489, BGIOSGA032558, BGIOSGA023832, BGIOSGA030463, BGIOSGA012841, BGIOSGA024278, BGIOSGA019682, BGIOSGA021766, BGIOSGA019216, BGIOSGA026272, BGIOSGA029633,
BGIOSGA028884, BGIOSGA005916, BGIOSGA016432, BGIOSGA025807, BGIOSGA029413, BGIOSGA026143, BGIOSGA022148, BGIOSGA018437, BGIOSGA022874, BGIOSGA030594, BGIOSGA027370, BGIOSGA001816, BGIOSGA030769, BGIOSGA031338, BGIOSGA000818, BGIOSGA002338, BGIOSGA001414, BGIOSGA030558, BGIOSGA010563, BGIOSGA039715, BGIOSGA025316, BGIOSGA002414, BGIOSGA006261, BGIOSGA030683, BGIOSGA003943,
BGIOSGA005792, BGIOSGA027943, BGIOSGA032757, BGIOSGA021361, BGIOSGA011224, BGIOSGA028081, BGIOSGA036790, BGIOSGA037196, BGIOSGA036349, BGIOSGA027475, BGIOSGA011376, BGIOSGA009480, BGIOSGA021804, BGIOSGA001151, BGIOSGA007571, BGIOSGA036028, BGIOSGA007277, BGIOSGA028268, BGIOSGA034699, BGIOSGA017413, BGIOSGA006695, BGIOSGA016312, BGIOSGA001369, BGIOSGA030638, BGIOSGA036485,
BGIOSGA024117, BGIOSGA032691, BGIOSGA014027, BGIOSGA036625, BGIOSGA015088, BGIOSGA011132, BGIOSGA006516, BGIOSGA013119, BGIOSGA036930, BGIOSGA035665, BGIOSGA037470, BGIOSGA034876, BGIOSGA032788, BGIOSGA031303, BGIOSGA003854, BGIOSGA020046, BGIOSGA023444, BGIOSGA025763, BGIOSGA024646, BGIOSGA007444, BGIOSGA024339, BGIOSGA024734, BGIOSGA028217, BGIOSGA030410, BGIOSGA011601,
BGIOSGA015213, BGIOSGA013827, BGIOSGA001726, BGIOSGA016319, BGIOSGA006064, BGIOSGA000772, BGIOSGA024938, BGIOSGA020744, BGIOSGA023549, BGIOSGA016631, BGIOSGA028246, BGIOSGA021386, BGIOSGA020685, BGIOSGA014605, BGIOSGA009710, BGIOSGA037910, BGIOSGA029784, BGIOSGA021861, BGIOSGA009551, BGIOSGA040495, BGIOSGA013553, BGIOSGA007053, BGIOSGA027734, BGIOSGA007743, BGIOSGA007561,
BGIOSGA037134, BGIOSGA016784, BGIOSGA023358, BGIOSGA036008, BGIOSGA030449, BGIOSGA007082, BGIOSGA014603, BGIOSGA004078, BGIOSGA010321, BGIOSGA008765, BGIOSGA037124, BGIOSGA009862, BGIOSGA014979, BGIOSGA038476, BGIOSGA030447, BGIOSGA009241, BGIOSGA023077, BGIOSGA031627, BGIOSGA024617, BGIOSGA001997, BGIOSGA029757, BGIOSGA017216, BGIOSGA032956, BGIOSGA017934, BGIOSGA022081,
BGIOSGA029839, BGIOSGA010902, BGIOSGA003886, BGIOSGA035761, BGIOSGA031278, BGIOSGA001330, BGIOSGA022333, BGIOSGA036771, BGIOSGA038440, BGIOSGA039556, BGIOSGA033333, BGIOSGA022820, BGIOSGA015023, BGIOSGA002003, BGIOSGA013720, BGIOSGA032170, BGIOSGA040555, BGIOSGA034641, BGIOSGA031628, BGIOSGA027860, BGIOSGA003120, BGIOSGA035153, BGIOSGA018485, BGIOSGA027547, BGIOSGA003426,
BGIOSGA000375, BGIOSGA022128, BGIOSGA005258, BGIOSGA013295, BGIOSGA011203, BGIOSGA027470, BGIOSGA038190, BGIOSGA000352, BGIOSGA019166, BGIOSGA034109, BGIOSGA002126, BGIOSGA010000, BGIOSGA034914, BGIOSGA033705, BGIOSGA024053, BGIOSGA040499, BGIOSGA034119, BGIOSGA006866, BGIOSGA025394, BGIOSGA002576, BGIOSGA021712, BGIOSGA032032, BGIOSGA009330, BGIOSGA029719, BGIOSGA005804,
BGIOSGA020549, BGIOSGA013333, BGIOSGA037848, BGIOSGA022790, BGIOSGA002121, BGIOSGA005554, BGIOSGA028153, BGIOSGA010839, BGIOSGA025827, BGIOSGA034486, BGIOSGA014220, BGIOSGA038139, BGIOSGA033804, BGIOSGA016525, BGIOSGA024297, BGIOSGA003401, BGIOSGA040620, BGIOSGA010211, BGIOSGA028461, BGIOSGA027600, BGIOSGA012907, BGIOSGA028018, BGIOSGA033317, BGIOSGA038024, BGIOSGA036483,
BGIOSGA018036, BGIOSGA003151, BGIOSGA025756, BGIOSGA036373, BGIOSGA037909, BGIOSGA012440, BGIOSGA033933, BGIOSGA037922, BGIOSGA008841, BGIOSGA008671, BGIOSGA021745, BGIOSGA007612, BGIOSGA036280, BGIOSGA017230, BGIOSGA021163, BGIOSGA016084, BGIOSGA033666, BGIOSGA007877, BGIOSGA002109, BGIOSGA019758, BGIOSGA015665, BGIOSGA024410, BGIOSGA027624, BGIOSGA010685, BGIOSGA030035,
BGIOSGA036022, BGIOSGA016100, BGIOSGA021953, BGIOSGA020212, BGIOSGA031319, BGIOSGA013669, BGIOSGA018626, BGIOSGA024668, BGIOSGA020071, BGIOSGA009061, BGIOSGA015335, BGIOSGA028981, BGIOSGA018284, BGIOSGA018839, BGIOSGA014364, BGIOSGA007879, BGIOSGA013797, BGIOSGA008958, BGIOSGA013963, BGIOSGA034925, BGIOSGA011218, BGIOSGA030108, BGIOSGA024771, BGIOSGA038718, BGIOSGA036156,
BGIOSGA004619, BGIOSGA027840, BGIOSGA027674, BGIOSGA032043, BGIOSGA023219, BGIOSGA015796, BGIOSGA002748, BGIOSGA018789, BGIOSGA034606, BGIOSGA019984, BGIOSGA035982, BGIOSGA027449, BGIOSGA024805, BGIOSGA000198, BGIOSGA005908, BGIOSGA009844, BGIOSGA014095, BGIOSGA002189, BGIOSGA033451, BGIOSGA030084, BGIOSGA031536, BGIOSGA011712, BGIOSGA010515, BGIOSGA037408, BGIOSGA027078,
BGIOSGA034201, BGIOSGA004146, BGIOSGA033478, BGIOSGA034369, BGIOSGA017081, BGIOSGA007140, BGIOSGA020898, BGIOSGA003172, BGIOSGA011733, BGIOSGA031499, BGIOSGA036372, BGIOSGA002513, BGIOSGA026472, BGIOSGA023764, BGIOSGA001177, BGIOSGA027309, BGIOSGA034976, BGIOSGA025869, BGIOSGA001747, BGIOSGA008936, BGIOSGA036529, BGIOSGA008996, BGIOSGA018427, BGIOSGA020716, BGIOSGA025044,
BGIOSGA034709, BGIOSGA013920, BGIOSGA018950, BGIOSGA032900, BGIOSGA038597, BGIOSGA035715, BGIOSGA034540, BGIOSGA028853, BGIOSGA027692, BGIOSGA001001, BGIOSGA012636, BGIOSGA003551, BGIOSGA037747, BGIOSGA010414, BGIOSGA008262, BGIOSGA027006, BGIOSGA035082, BGIOSGA003412, BGIOSGA017989, BGIOSGA017352, BGIOSGA030704, BGIOSGA021991, BGIOSGA019952, BGIOSGA030275, BGIOSGA034826,
BGIOSGA001045, BGIOSGA028846, BGIOSGA033595, BGIOSGA030432, BGIOSGA003251, BGIOSGA008415, BGIOSGA032187, BGIOSGA027227, BGIOSGA029061, BGIOSGA028649, BGIOSGA003729, BGIOSGA003796, BGIOSGA012019, BGIOSGA004607, BGIOSGA013733, BGIOSGA014051, BGIOSGA019189, BGIOSGA018084, BGIOSGA032837, BGIOSGA007314, BGIOSGA031746, BGIOSGA026623, BGIOSGA032844, BGIOSGA020419, BGIOSGA013813,
BGIOSGA028009, BGIOSGA004011, BGIOSGA013261, BGIOSGA014630, BGIOSGA020960, BGIOSGA002853, BGIOSGA010980, BGIOSGA029497, BGIOSGA029478, BGIOSGA023338, BGIOSGA018676, BGIOSGA007596, BGIOSGA017630, BGIOSGA027188, BGIOSGA036821, BGIOSGA032932, BGIOSGA031466, BGIOSGA007429, BGIOSGA008866, BGIOSGA002179, BGIOSGA002254, BGIOSGA035831, BGIOSGA007808, BGIOSGA020205, BGIOSGA006336,
BGIOSGA001043, BGIOSGA002105, BGIOSGA018131, BGIOSGA005772, BGIOSGA025039, BGIOSGA036393, BGIOSGA037775, BGIOSGA014047, BGIOSGA000595, BGIOSGA035249, BGIOSGA019527, BGIOSGA031819, BGIOSGA032820, BGIOSGA007382, BGIOSGA002292, BGIOSGA017168, BGIOSGA009433, BGIOSGA006414, BGIOSGA014620, BGIOSGA032495, BGIOSGA038218, BGIOSGA014478, BGIOSGA003889, BGIOSGA029440, BGIOSGA016699,
BGIOSGA040101, BGIOSGA006034, BGIOSGA023531, BGIOSGA003279, BGIOSGA021043, BGIOSGA022083, BGIOSGA031224, BGIOSGA029448, BGIOSGA013484, BGIOSGA000286, BGIOSGA029456, BGIOSGA003435, BGIOSGA005081, BGIOSGA017771, BGIOSGA025959, BGIOSGA000077, BGIOSGA012147, BGIOSGA033731, BGIOSGA024815, BGIOSGA017662, BGIOSGA007590, BGIOSGA024527, BGIOSGA013188, BGIOSGA020787, BGIOSGA016273,
BGIOSGA006645, BGIOSGA023745, BGIOSGA010221, BGIOSGA036967, BGIOSGA035696, BGIOSGA005741, BGIOSGA008894, BGIOSGA019446, BGIOSGA020714, BGIOSGA032955, BGIOSGA007340, BGIOSGA014239, BGIOSGA010502, BGIOSGA014372, BGIOSGA014331, BGIOSGA035464, BGIOSGA010577, BGIOSGA014531, BGIOSGA036623, BGIOSGA023907, BGIOSGA027363, BGIOSGA005383, BGIOSGA029999, BGIOSGA025662, BGIOSGA020966,
BGIOSGA005108, BGIOSGA014558, BGIOSGA015808, BGIOSGA012107, BGIOSGA038923, BGIOSGA028132, BGIOSGA034177, BGIOSGA012170, BGIOSGA008763, BGIOSGA019494, BGIOSGA019128, BGIOSGA005640, BGIOSGA036455, BGIOSGA002098, BGIOSGA021740, BGIOSGA030097, BGIOSGA003422, BGIOSGA007548, BGIOSGA015575, BGIOSGA031138, BGIOSGA012775, BGIOSGA024980, BGIOSGA024577, BGIOSGA013212, BGIOSGA016675,
BGIOSGA031336, BGIOSGA027826, BGIOSGA007022, BGIOSGA039695, BGIOSGA039815, BGIOSGA040472, BGIOSGA024387, BGIOSGA002156, BGIOSGA018967, BGIOSGA009254, BGIOSGA005209, BGIOSGA021166, BGIOSGA023625, BGIOSGA013238, BGIOSGA021590, BGIOSGA024111, BGIOSGA013540, BGIOSGA026172, BGIOSGA037642, BGIOSGA019528, BGIOSGA012962, BGIOSGA015603, BGIOSGA024996, BGIOSGA004064, BGIOSGA001064,
BGIOSGA011749, BGIOSGA007867, BGIOSGA018311, BGIOSGA014687, BGIOSGA028136, BGIOSGA009950, BGIOSGA031640, BGIOSGA028463, BGIOSGA022265, BGIOSGA028111, BGIOSGA022963, BGIOSGA007552, BGIOSGA021577, BGIOSGA017802, BGIOSGA029747, BGIOSGA024230, BGIOSGA024838, BGIOSGA033945, BGIOSGA022110, BGIOSGA030480, BGIOSGA016071, BGIOSGA006700, BGIOSGA027277, BGIOSGA002949, BGIOSGA029282,
BGIOSGA011878, BGIOSGA019361, BGIOSGA003561, BGIOSGA010128, BGIOSGA007216, BGIOSGA013834, BGIOSGA027148, BGIOSGA028988, BGIOSGA037220, BGIOSGA020477, BGIOSGA014922, BGIOSGA029714, BGIOSGA013183, BGIOSGA019027, BGIOSGA012366, BGIOSGA021609, BGIOSGA034334, BGIOSGA037499, BGIOSGA013263, BGIOSGA020984, BGIOSGA025518, BGIOSGA002028, BGIOSGA008971, BGIOSGA010379, BGIOSGA033560,
BGIOSGA002512, BGIOSGA028925, BGIOSGA012771, BGIOSGA032907, BGIOSGA030490, BGIOSGA002368, BGIOSGA032406, BGIOSGA004597, BGIOSGA033246, BGIOSGA024593, BGIOSGA007464, BGIOSGA033094, BGIOSGA034464, BGIOSGA010185, BGIOSGA009406, BGIOSGA026299, BGIOSGA037804, BGIOSGA001710, BGIOSGA011480, BGIOSGA005125, BGIOSGA029722, BGIOSGA014245, BGIOSGA013776, BGIOSGA008062, BGIOSGA009038,
BGIOSGA034534, BGIOSGA006542, BGIOSGA033210, BGIOSGA023514, BGIOSGA023650, BGIOSGA036356, BGIOSGA003408, BGIOSGA014122, BGIOSGA019522, BGIOSGA002401, BGIOSGA008011, BGIOSGA001109, BGIOSGA016940, BGIOSGA033141, BGIOSGA026580, BGIOSGA030804, BGIOSGA019576, BGIOSGA001888, BGIOSGA028160, BGIOSGA022913, BGIOSGA029144, BGIOSGA029803, BGIOSGA008524, BGIOSGA029492, BGIOSGA012476,
BGIOSGA007440, BGIOSGA003577, BGIOSGA021072, BGIOSGA031074, BGIOSGA028620, BGIOSGA005453, BGIOSGA031625, BGIOSGA020313, BGIOSGA019771, BGIOSGA026732, BGIOSGA022680, BGIOSGA007104, BGIOSGA016026, BGIOSGA032545, BGIOSGA001116, BGIOSGA026536, BGIOSGA033245, BGIOSGA035749, BGIOSGA006302, BGIOSGA028979, BGIOSGA008812, BGIOSGA001088, BGIOSGA033663, BGIOSGA026207, BGIOSGA018914,
BGIOSGA005264, BGIOSGA011038, BGIOSGA015727, BGIOSGA020164, BGIOSGA030953, BGIOSGA036913, BGIOSGA037016, BGIOSGA026010, BGIOSGA010456, BGIOSGA023613, BGIOSGA028524, BGIOSGA017464, BGIOSGA036904, BGIOSGA019732, BGIOSGA009356, BGIOSGA019487, BGIOSGA019414, BGIOSGA010435, BGIOSGA001346, BGIOSGA023734, BGIOSGA037150, BGIOSGA011701, BGIOSGA011066, BGIOSGA008039, BGIOSGA018280,
BGIOSGA029586, BGIOSGA011417, BGIOSGA003485, BGIOSGA011595, BGIOSGA037075, BGIOSGA005217, BGIOSGA034704, BGIOSGA025811, BGIOSGA000707, BGIOSGA031399, BGIOSGA022283, BGIOSGA024438, BGIOSGA022210, BGIOSGA027212, BGIOSGA006356, BGIOSGA003141, BGIOSGA000180, BGIOSGA031323, BGIOSGA000086, BGIOSGA022121, BGIOSGA020053, BGIOSGA001340, BGIOSGA002088, BGIOSGA015347, BGIOSGA038117,
BGIOSGA012404, BGIOSGA017534, BGIOSGA007048, BGIOSGA032158, BGIOSGA035417, BGIOSGA003919, BGIOSGA027444, BGIOSGA007973, BGIOSGA013542, BGIOSGA038200, BGIOSGA012356, BGIOSGA024489, BGIOSGA028821, BGIOSGA027880, BGIOSGA013889, BGIOSGA027286, BGIOSGA003962, BGIOSGA004081, BGIOSGA021390, BGIOSGA009344, BGIOSGA019066, BGIOSGA030304, BGIOSGA033279, BGIOSGA027382, BGIOSGA028080,
BGIOSGA029049, BGIOSGA004643, BGIOSGA008758, BGIOSGA030339, BGIOSGA007573, BGIOSGA027627, BGIOSGA000098, BGIOSGA016315, BGIOSGA007941, BGIOSGA034678, BGIOSGA004694, BGIOSGA039203, BGIOSGA024320, BGIOSGA005518, BGIOSGA008682, BGIOSGA009218, BGIOSGA020826, BGIOSGA022362, BGIOSGA025466, BGIOSGA003496, BGIOSGA021451, BGIOSGA021469, BGIOSGA011353, BGIOSGA033829, BGIOSGA017302,
BGIOSGA016583, BGIOSGA004368, BGIOSGA002024, BGIOSGA007223, BGIOSGA020322, BGIOSGA020185, BGIOSGA033645, BGIOSGA019584, BGIOSGA005603, BGIOSGA013002, BGIOSGA020443, BGIOSGA000225, BGIOSGA007770, BGIOSGA032352, BGIOSGA016852, BGIOSGA026921, BGIOSGA009884, BGIOSGA007233, BGIOSGA022426, BGIOSGA003385, BGIOSGA019914, BGIOSGA013744, BGIOSGA025038, BGIOSGA009017, BGIOSGA037602,
BGIOSGA003040, BGIOSGA019812, BGIOSGA022336, BGIOSGA020914, BGIOSGA035319, BGIOSGA006630, BGIOSGA001910, BGIOSGA020869, BGIOSGA005601, BGIOSGA002572, BGIOSGA034792, BGIOSGA019220, BGIOSGA002937, BGIOSGA036788, BGIOSGA001274, BGIOSGA008591, BGIOSGA024644, BGIOSGA030360, BGIOSGA021424, BGIOSGA036444, BGIOSGA005215, BGIOSGA027144, BGIOSGA037737, BGIOSGA027777, BGIOSGA015026,
BGIOSGA023459, BGIOSGA006196, BGIOSGA027036, BGIOSGA008510, BGIOSGA010084, BGIOSGA032920, BGIOSGA013245, BGIOSGA017388, BGIOSGA033695, BGIOSGA027149, BGIOSGA007614, BGIOSGA022209, BGIOSGA010087, BGIOSGA013597, BGIOSGA000304, BGIOSGA009291, BGIOSGA010132, BGIOSGA023574, BGIOSGA023086, BGIOSGA010174, BGIOSGA027007, BGIOSGA005171, BGIOSGA015399, BGIOSGA017614, BGIOSGA032970,
BGIOSGA018162, BGIOSGA031397, BGIOSGA022579, BGIOSGA018086, BGIOSGA010194, BGIOSGA019339, BGIOSGA038110, BGIOSGA030220, BGIOSGA004009, BGIOSGA006285, BGIOSGA015159, BGIOSGA010452, BGIOSGA029290, BGIOSGA034718, BGIOSGA003233, BGIOSGA025209, BGIOSGA003334, BGIOSGA025321, BGIOSGA007589, BGIOSGA028035, BGIOSGA020416, BGIOSGA022511, BGIOSGA025966, BGIOSGA004058, BGIOSGA028070,
BGIOSGA018343, BGIOSGA037987, BGIOSGA002763, BGIOSGA008426, BGIOSGA012056, BGIOSGA013348, BGIOSGA024669, BGIOSGA008801, BGIOSGA025501, BGIOSGA022800, BGIOSGA010348, BGIOSGA000641, BGIOSGA013605, BGIOSGA020108, BGIOSGA001907, BGIOSGA037913, BGIOSGA002256, BGIOSGA015139, BGIOSGA013260, BGIOSGA019757, BGIOSGA012164, BGIOSGA024275, BGIOSGA016426, BGIOSGA015720, BGIOSGA031767,
BGIOSGA024779, BGIOSGA015250, BGIOSGA029626, BGIOSGA021898, BGIOSGA028332, BGIOSGA020589, BGIOSGA015760, BGIOSGA000843, BGIOSGA025835, BGIOSGA004015, BGIOSGA025407, BGIOSGA023608, BGIOSGA031901, BGIOSGA036232, BGIOSGA000800, BGIOSGA005321, BGIOSGA016875, BGIOSGA012429, BGIOSGA012247, BGIOSGA015052, BGIOSGA023876, BGIOSGA023959, BGIOSGA016181, BGIOSGA032195, BGIOSGA014446,
BGIOSGA020186, BGIOSGA021371, BGIOSGA027862, BGIOSGA009990, BGIOSGA030472, BGIOSGA017493, BGIOSGA015770, BGIOSGA004271, BGIOSGA031510, BGIOSGA032230, BGIOSGA002657, BGIOSGA034388, BGIOSGA034694, BGIOSGA016953, BGIOSGA027536, BGIOSGA014506, BGIOSGA013881, BGIOSGA036291, BGIOSGA010315, BGIOSGA030451, BGIOSGA018479, BGIOSGA034277, BGIOSGA027308, BGIOSGA008242, BGIOSGA006717,
BGIOSGA008136, BGIOSGA003369, BGIOSGA009149, BGIOSGA034592, BGIOSGA028538, BGIOSGA032349, BGIOSGA030178, BGIOSGA028851, BGIOSGA027157, BGIOSGA028570, BGIOSGA018076, BGIOSGA008135, BGIOSGA011719, BGIOSGA019082, BGIOSGA001239, BGIOSGA016715, BGIOSGA031762, BGIOSGA019589, BGIOSGA031988, BGIOSGA034662, BGIOSGA031533, BGIOSGA003628, BGIOSGA018607, BGIOSGA031678, BGIOSGA035213,
BGIOSGA018956, BGIOSGA021648, BGIOSGA024391, BGIOSGA012096, BGIOSGA014302, BGIOSGA035419, BGIOSGA016487, BGIOSGA000359, BGIOSGA001540, BGIOSGA023894, BGIOSGA033225, BGIOSGA034523, BGIOSGA001933, BGIOSGA006885, BGIOSGA024798, BGIOSGA009906, BGIOSGA006949, BGIOSGA015508, BGIOSGA035704, BGIOSGA025363, BGIOSGA018137, BGIOSGA026973, BGIOSGA013320, BGIOSGA038520, BGIOSGA025727
